guanosine deoxyribonucleotides de novo biosynthesis I

Organism: Brassica rapa FPsc
Source: Brapa_fpscCyc enzyme list, placed on PMN pathways by enzyme name (computationally predicted pathway/genome database)

Steps:
1. GDP + a reduced thioredoxin => dGDP + an oxidized thioredoxin + H2O (EC 1.17.4.1; GDPREDUCT-RXN)
   enzyme: ribonucleoside-diphosphate reductase, encoded by Brara.J02503, Brara.F03232, Brara.F03660, Brara.H01806, Brara.G00603, Brara.D00552
2. ATP + dGDP => ADP + dGTP (EC 2.7.4.6; DGDPKIN-RXN)
   no enzyme is linked to this step in the database

Genes (6): Brara.J02503, Brara.F03232, Brara.F03660, Brara.H01806, Brara.G00603, Brara.D00552

Identifier: PWY-7226
Pathway class: Guanosine Deoxyribonucleotide De Novo Biosynthesis
Part of: superpathway of purine nucleotides de novo biosynthesis I; superpathway of guanosine nucleotides de novo biosynthesis I
Linked pathways: GDP -> guanosine ribonucleotides de novo biosynthesis
Evidence in the reference record: experimental

Summary (from the reference record of this pathway):
Once the ribonucleoside GDP is formed (see guanosine ribonucleotides de novo biosynthesis), it can be reduced to the deoxy form dGDP by the enzyme ribonucleoside diphosphate reductase. This enzyme can only accept ribonucleoside diphosphates, and are inacative with the mono- or triphosphate forms. dGDP is phosphorylated to the DNA precursor dGTP by the broad-substrate range nucleoside diphosphate kinase. This pathway is universal, and is found in archaea, bacteria, plants, fungi and animals.
